Organism: Physcomitrium patens
Source: MapMan bin assignment (MapMan 3, cosmoss V1.6)

Genes assigned to this bin (4):
Pp1s169_77V6.1, Pp1s194_198V6.1, Pp1s88_58V6.1, Pp1s88_62V6.1

MapMan bin: amino acid metabolism > synthesis > aspartate family > misc > homoserine > bifunctional aspartate kinase/homoserine dehydrogenase
Identifier: 13.1.3.6.1.10
Parent bin: amino acid metabolism > synthesis > aspartate family > misc > homoserine
